Organism: Schrenkiella parvula
Source: MapMan bin assignment (PLAZA 5.0)

Genes assigned to this bin (2):
- Sp2g19400
- Sp3g05880

MapMan bin: Chromatin organisation > post-translational histone modification > histone arginine methylation > histone methylase (PRMT4)
Identifier: 12.3.4.2
Parent bin: Chromatin organisation > post-translational histone modification > histone arginine methylation
